MapMan bin: DNA damage response > homologous recombination repair (HR) > BRCC DNA-damage response complex > component BRCC36
Species: Triticum aestivum
Database: MapMan bin assignment (PLAZA 5.0)
Identifier: 14.3.2.2
Parent bin: DNA damage response > homologous recombination repair (HR) > BRCC DNA-damage response complex

Genes assigned to this bin (3):
- LOC123065475 (lys-63-specific deubiquitinase BRCC36)
- LOC123143018 (lys-63-specific deubiquitinase BRCC36)
- LOC123182841 (lys-63-specific deubiquitinase BRCC36)
